# Terpenoid backbone biosynthesis - Phycodurus eques (leafy seadragon)
KEGG pathway pee00900
Organism: Phycodurus eques (leafy seadragon) (Eukaryotes > Animals > Fishes > other Teleostei)
Derived from the reference map by orthology, which does not show that the pathway is active here.
Class: Metabolism > Metabolism of terpenoids and polyketides

[C5 isoprenoid biosynthesis, mevalonate pathway (module M00095, complete in this genome)]
1) Acetyl-CoA <=> Acetoacetyl-CoA. 2 Acetyl-CoA <=> CoA + Acetoacetyl-CoA (R00238, EC 2.3.1.9). Catalysed by acetyl-CoA C-acetyltransferase: acat1 (133415838), acat2 (133417059).
2) Acetoacetyl-CoA + Acetyl-CoA => (S)-3-Hydroxy-3-methylglutaryl-CoA. (S)-3-Hydroxy-3-methylglutaryl-CoA + CoA <=> Acetyl-CoA + H2O + Acetoacetyl-CoA (R01978, EC 2.3.3.10). Catalysed by hydroxymethylglutaryl-CoA synthase: hmgcs1 (133414012).
3) (S)-3-Hydroxy-3-methylglutaryl-CoA => (R)-Mevalonate. (R)-Mevalonate + CoA + 2 NADP+ <=> (S)-3-Hydroxy-3-methylglutaryl-CoA + 2 NADPH + 2 H+ (R02082, EC 1.1.1.34). Catalysed by hydroxymethylglutaryl-CoA reductase (NADPH): 133400465, 133414074.
4) (R)-Mevalonate => (R)-5-Phosphomevalonate. ATP + (R)-Mevalonate <=> ADP + (R)-5-Phosphomevalonate (R02245, EC 2.7.1.36). Catalysed by mevalonate kinase: mvk (133400532).
5) (R)-5-Phosphomevalonate => (R)-5-Diphosphomevalonate. ATP + (R)-5-Phosphomevalonate <=> ADP + (R)-5-Diphosphomevalonate (R03245, EC 2.7.4.2). Catalysed by phosphomevalonate kinase: pmvk (133413228).
6) (R)-5-Diphosphomevalonate => Isopentenyl diphosphate. ATP + (R)-5-Diphosphomevalonate <=> ADP + Orthophosphate + Isopentenyl diphosphate + CO2 (R01121, EC 4.1.1.33). Catalysed by diphosphomevalonate decarboxylase: mvda (133415212).
7) Isopentenyl diphosphate <=> Dimethylallyl diphosphate (R01123, EC 5.3.3.2). Catalysed by isopentenyl-diphosphate Delta-isomerase: idi1 (133396629).

[C10-C20 isoprenoid biosynthesis, non-plant eukaryotes (module M00367, complete in this genome)]
1) Dimethylallyl diphosphate + Isopentenyl diphosphate => Geranyl diphosphate. Dimethylallyl diphosphate + Isopentenyl diphosphate <=> Diphosphate + Geranyl diphosphate (R01658, EC 2.5.1.1). Catalysed by farnesyl diphosphate synthase: fdps (133401326); geranylgeranyl diphosphate synthase, type III: ggps1 (133409994).
2) Geranyl diphosphate + Isopentenyl diphosphate => trans,trans-Farnesyl diphosphate. Geranyl diphosphate + Isopentenyl diphosphate <=> Diphosphate + trans,trans-Farnesyl diphosphate (R02003, EC 2.5.1.10). Catalysed by farnesyl diphosphate synthase: fdps; geranylgeranyl diphosphate synthase, type III: ggps1.
3) trans,trans-Farnesyl diphosphate + Isopentenyl diphosphate => Geranylgeranyl diphosphate. trans,trans-Farnesyl diphosphate + Isopentenyl diphosphate <=> Diphosphate + Geranylgeranyl diphosphate (R02061, EC 2.5.1.29). Catalysed by geranylgeranyl diphosphate synthase, type III: ggps1.

[Further reactions]
  trans,trans-Farnesyl diphosphate => ditrans,polycis-Polyprenyl diphosphate. trans,trans-Farnesyl diphosphate + n Isopentenyl diphosphate <=> ditrans,polycis-Polyprenyl diphosphate + n Diphosphate (R05556, EC 2.5.1.87). Catalysed by ditrans,polycis-polyprenyl diphosphate synthase: dhdds (133401518).
  trans,trans-Farnesyl diphosphate => all-trans-Decaprenyl diphosphate. trans,trans-Farnesyl diphosphate + 7 Isopentenyl diphosphate <=> all-trans-Decaprenyl diphosphate + 7 Diphosphate (R09249, EC 2.5.1.91). Catalysed by decaprenyl-diphosphate synthase subunit 1: pdss1 (133396284); decaprenyl-diphosphate synthase subunit 2: pdss2 (133412740).
  trans,trans-Farnesyl diphosphate => S-Farnesyl protein. trans,trans-Farnesyl diphosphate + Protein-cysteine <=> S-Farnesyl protein + Diphosphate (R09844, EC 2.5.1.58). Catalysed by protein farnesyltransferase subunit beta: fntb (133416722); protein farnesyltransferase/geranylgeranyltransferase type-1 subunit alpha: fnta (133407374).
  S-Farnesyl protein => Protein C-terminal S-farnesyl-L-cysteine. S-Farnesyl protein + H2O <=> Protein C-terminal S-farnesyl-L-cysteine + Peptide (R09845, EC 3.4.24.84). Catalysed by STE24 endopeptidase: zmpste24 (133412708); intramembrane prenyl-peptidase: rce1a (133397923).
  Protein C-terminal S-farnesyl-L-cysteine => Protein C-terminal S-farnesyl-L-cysteine methyl ester. S-Adenosyl-L-methionine + Protein C-terminal S-farnesyl-L-cysteine <=> S-Adenosyl-L-homocysteine + Protein C-terminal S-farnesyl-L-cysteine methyl ester (R04496, EC 2.1.1.100). Catalysed by protein-S-isoprenylcysteine O-methyltransferase: icmt (133414510).
  Farnesylcysteine => 2-trans,6-trans-Farnesal. Farnesylcysteine + Oxygen + H2O <=> 2-trans,6-trans-Farnesal + L-Cysteine + Hydrogen peroxide (R09562, EC 1.8.3.5, 1.8.3.6). Catalysed by prenylcysteine oxidase / farnesylcysteine lyase: pcyox1 (133413326).

[Modules complete in this genome]
  C10-C20 isoprenoid biosynthesis, non-plant eukaryotes (M00367)
  C5 isoprenoid biosynthesis, mevalonate pathway (M00095)
